Oxidative phosphorylation in Haloactinospora alba

Class: Energy metabolism. Proteins placed by automatic annotation (unreviewed entries).

Member: cytochrome-c oxidase (EC 7.1.1.9). Genes: FHX37_1957 (A0A543NJP9)
  4 Fe(II)-[cytochrome c] + O2 + 8 H(+)(in) = 4 Fe(III)-[cytochrome c] + 2 H2O + 4 H(+)(out) [RHEA:11436]
